Siroheme biosynthesis in Paenibacillus lautus

Class: Porphyrin-containing compound metabolism. Proteins placed by automatic annotation (unreviewed entries).

Sub-pathway: sirohydrochlorin from precorrin-2
Step 1 of 1: precorrin-2 dehydrogenase (EC 1.3.1.76). Genes: D5F53_22130 (A0A385TMX0)
  precorrin-2 + NAD(+) = sirohydrochlorin + NADH + 2 H(+) [RHEA:15613]
